Prostaglandin biosynthesis in Nyctereutes procyonoides

Class: Lipid metabolism. Proteins placed by automatic annotation (unreviewed entries).

Member: prostaglandin-E synthase (EC 5.3.99.3). Genes: NYPRO_LOCUS9574 (A0A811YJW7)
  prostaglandin H2 = prostaglandin E2 [RHEA:12893]
Member: prostaglandin-E synthase (EC 5.3.99.3). Genes: NYPRO_LOCUS1237 (A0A811XTR4)
  prostaglandin H2 = prostaglandin E2 [RHEA:12893]
  prostaglandin H2 = (12S)-hydroxy-(5Z,8E,10E)-heptadecatrienoate + malonaldehyde [RHEA:48644]
Member: prostaglandin-endoperoxide synthase (EC 1.14.99.1). Genes: NYPRO_LOCUS1328 (A0A811XZA5)
  (9Z,12Z)-octadecadienoate + AH2 + O2 = (13S)-hydroxy-(9Z,11E)-octadecadienoate + A + H2O [RHEA:75451]
  (9Z,12Z)-octadecadienoate + AH2 + O2 = (13R)-hydroxy-(9Z,11E)-octadecadienoate + A + H2O [RHEA:75455]
  (5Z,8Z,11Z,14Z)-eicosatetraenoate + AH2 + 2 O2 = prostaglandin H2 + A + H2O [RHEA:23728]
  (9Z,12Z)-octadecadienoate + AH2 + O2 = (9R)-hydroxy-(10E,12Z)-octadecadienoate + A + H2O [RHEA:75447]
  (9Z,12Z)-octadecadienoate + AH2 + O2 = (9S)-hydroxy-(10E,12Z)-octadecadienoate + A + H2O [RHEA:75459]
  prostaglandin G2 + AH2 = prostaglandin H2 + A + H2O [RHEA:42600]
  (5Z,8Z,11Z,14Z)-eicosatetraenoate + 2 O2 = prostaglandin G2 [RHEA:42596]
Member: prostaglandin-endoperoxide synthase (EC 1.14.99.1). Genes: NYPRO_LOCUS5172 (A0A811Y629)
  (9Z,12Z)-octadecadienoate + AH2 + O2 = (9S)-hydroxy-(10E,12Z)-octadecadienoate + A + H2O [RHEA:75459]
  (9Z,12Z)-octadecadienoate + AH2 + O2 = (9R)-hydroxy-(10E,12Z)-octadecadienoate + A + H2O [RHEA:75447]
  (9Z,12Z)-octadecadienoate + AH2 + O2 = (13S)-hydroxy-(9Z,11E)-octadecadienoate + A + H2O [RHEA:75451]
  (9Z,12Z)-octadecadienoate + AH2 + O2 = (13R)-hydroxy-(9Z,11E)-octadecadienoate + A + H2O [RHEA:75455]
  (5Z,8Z,11Z,14Z)-eicosatetraenoate + AH2 + 2 O2 = prostaglandin H2 + A + H2O [RHEA:23728]
  (5Z,8Z,11Z,14Z)-eicosatetraenoate + 2 O2 = prostaglandin G2 [RHEA:42596]
  prostaglandin G2 + AH2 = prostaglandin H2 + A + H2O [RHEA:42600]
  (5Z,8Z,11Z,14Z,17Z)-eicosapentaenoate + AH2 + O2 = (15R)-hydroxy-(5Z,8Z,11Z,13E,17Z)-eicosapentaenoate + A + H2O [RHEA:48840]
  prostaglandin G1 + AH2 = prostaglandin H1 + A + H2O [RHEA:50432]
  (5S)-hydroxy-(6E,8Z,11Z,14Z)-eicosatetraenoate + AH2 + O2 = (5S,15R)-dihydroxy-(6E,8Z,11Z,13E)-eicosatetraenoate + A + H2O [RHEA:48812]
  (5Z,8Z,11Z,14Z)-eicosatetraenoate + AH2 + O2 = (11R)-hydroxy-(5Z,8Z,12E,14Z)-eicosatetraenoate + A + H2O [RHEA:50852]
  prostaglandin G3 + AH2 = prostaglandin H3 + A + H2O [RHEA:50448]
  2-(5Z,8Z,11Z,14Z)-eicosatetraenoyl-sn-glycero-3-phosphocholine + AH2 + O2 = 2-[(15S)-hydroxy-(5Z,8Z,11Z,13E)-eicosatetraenoyl]-sn-glycero-3-phosphocholine + A + H2O [RHEA:53684]
  (5Z,8Z,11Z,14Z)-eicosatetraenoate + O2 = (15R)-hydroperoxy-(5Z,8Z,11Z,13E)-eicosatetraenoate [RHEA:42284]
  (5Z,8Z,11Z,14Z,17Z)-eicosapentaenoate + 2 O2 = prostaglandin G3 [RHEA:50444]
  2-(prostaglandin G2)-sn-glycero-3-phosphoethanolamine + AH2 = 2-(prostaglandin H2)-sn-glycero-3-phosphoethanolamine + A + H2O [RHEA:54208]
  2-(prostaglandin G2)-sn-glycero-3-phosphocholine + AH2 = 2-(prostaglandin H2)-sn-glycero-3-phosphocholine + A + H2O [RHEA:54216]
  (5Z,8Z,11Z,14Z,17Z)-eicosapentaenoate + AH2 + O2 = (11R)-hydroxy-(5Z,8Z,12E,14Z,17Z)-eicosapentaenoate + A + H2O [RHEA:50848]
  2-(5Z,8Z,11Z,14Z)-eicosatetraenoyl-sn-glycero-3-phosphoethanolamine + 2 O2 = 2-(prostaglandin G2)-sn-glycero-3-phosphoethanolamine [RHEA:54204]
  (5Z,8Z,11Z,14Z,17Z)-eicosapentaenoate + AH2 + O2 = (18S)-hydroxy-(5Z,8Z,11Z,14Z,16E)-eicosapentaenoate + A + H2O [RHEA:50200]
  (5S)-hydroxy-(6E,8Z,11Z,14Z)-eicosatetraenoate + AH2 + O2 = (5S,11R)-dihydroxy-(6E,8Z,12E,14Z)-eicosatetraenoate + A + H2O [RHEA:48804]
  (5Z,8Z,11Z,14Z,17Z)-eicosapentaenoate + AH2 + O2 = (15S)-hydroxy-(5Z,8Z,11Z,13E,17Z)-eicosapentaenoate + A + H2O [RHEA:50196]
  (5Z,8Z,11Z,14Z)-eicosatetraenoate + AH2 + O2 = (15R)-hydroxy-(5Z,8Z,11Z,13E)-eicosatetraenoate + A + H2O [RHEA:50856]
  2-glyceryl-prostaglandin G2 + AH2 = 2-glyceryl-prostaglandin H2 + A + H2O [RHEA:45292]
  (8Z,11Z,14Z)-eicosatrienoate + 2 O2 = prostaglandin G1 [RHEA:50424]
  2-(5Z,8Z,11Z,14Z)-eicosatetraenoyl-sn-glycero-3-phosphocholine + AH2 + O2 = 2-[(11R)-hydroxy-(5Z,8Z,12E,14Z)-eicosatetraenoyl]-sn-glycero-3-phosphocholine + A + H2O [RHEA:53676]
  2-(5Z,8Z,11Z,14Z)-eicosatetraenoyl-sn-glycero-3-phosphocholine + 2 O2 = 2-(prostaglandin G2)-sn-glycero-3-phosphocholine [RHEA:54212]
  (15S)-hydroperoxy-(5Z,8Z,11Z,13E)-eicosatetraenoate + AH2 = (15S)-hydroxy-(5Z,8Z,11Z,13E)-eicosatetraenoate + A + H2O [RHEA:48856]
  (5S)-hydroxy-(6E,8Z,11Z,14Z)-eicosatetraenoate + AH2 + O2 = (5S,15S)-dihydroxy-(6E,8Z,11Z,13E)-eicosatetraenoate + A + H2O [RHEA:48808]
  2-(5Z,8Z,11Z,14Z-eicosatetraenoyl)-glycerol + 2 O2 = 2-glyceryl-prostaglandin G2 [RHEA:45288]
  (4Z,7Z,10Z,13Z,16Z,19Z)-docosahexaenoate + AH2 + O2 = 13-hydroxy-(4Z,7Z,10Z,14E,16Z,19Z)-docosahexaenoate + A + H2O [RHEA:48820]
  (9Z,12Z)-octadecadienoate + AH2 + O2 = 9-hydroxy-(10E,12Z)-octadecadienoate + A + H2O [RHEA:50864]
  (5Z,8Z,11Z,14Z,17Z)-eicosapentaenoate + AH2 + O2 = (18R)-hydroxy-(5Z,8Z,11Z,14Z,16E)-eicosapentaenoate + A + H2O [RHEA:48836]
  (7Z,10Z,13Z,16Z,19Z)-docosapentaenoate + AH2 + O2 = 13R-hydroxy-(7Z,10Z,14E,16Z,19Z)-docosapentaenoate + A + H2O [RHEA:48852]
  2-(5Z,8Z,11Z,14Z)-eicosatetraenoyl-sn-glycero-3-phosphocholine + AH2 + O2 = 2-[(15R)-hydroxy-(5Z,8Z,11Z,13E)-eicosatetraenoyl]-sn-glycero-3-phosphocholine + A + H2O [RHEA:53680]
  (4Z,7Z,10Z,13Z,16Z,19Z)-docosahexaenoate + AH2 + O2 = 17R-hydroxy-(4Z,7Z,10Z,13Z,15E,19Z)-docosahexaenoate + A + H2O [RHEA:48816]
  (9Z,12Z)-octadecadienoate + AH2 + O2 = 13-hydroxy-(9Z,11E)-octadecadienoate + A + H2O [RHEA:50860]
  (5Z,8Z,11Z,14Z)-eicosatetraenoate + O2 = 11R-hydroperoxy-(5Z,8Z,12E,14Z)-eicosatetraenoate [RHEA:42280]
